# Nitrotoluene degradation - Comamonas serinivorans
KEGG pathway cser00633
Organism: Comamonas serinivorans (Prokaryotes > Bacteria > Betaproteobacteria > Comamonas)
The steps and any description are KEGG's general ones. This genome's genes are matched to them by orthology.
Class: Metabolism > Xenobiotics biodegradation and metabolism

[Reactions]
  Trinitrotoluene => 4-Hydroxylamino-2,6-dinitrotoluene. Trinitrotoluene + 2 NADPH + 2 H+ <=> 4-Hydroxylamino-2,6-dinitrotoluene + 2 NADP+ + H2O (R08014, EC 1.-.-.-). Catalysed by N-ethylmaleimide reductase: CCO03_09240.
  Trinitrotoluene => 4-Hydroxylamino-2,6-dinitrotoluene. Trinitrotoluene + 2 NADH + 2 H+ <=> 4-Hydroxylamino-2,6-dinitrotoluene + 2 NAD+ + H2O (R08017, EC 1.-.-.-). Catalysed by N-ethylmaleimide reductase: CCO03_09240.
  Trinitrotoluene => 2-Hydroxylamino-4,6-dinitrotoluene. Trinitrotoluene + 2 NADH + 2 H+ <=> 2-Hydroxylamino-4,6-dinitrotoluene + 2 NAD+ + H2O (R08042, EC 1.-.-.-). Catalysed by N-ethylmaleimide reductase: CCO03_09240.

[Compounds on the reference map, across all species]
4-Cresol; (S)-Methylmalonate semialdehyde; 2,4-Dinitrotoluene; 2,4-Diaminotoluene; Trinitrotoluene; 4-Hydroxylamino-2,6-dinitrotoluene; 2-Hydroxylamino-4,6-dinitrotoluene; 4-Amino-2,6-dinitrotoluene; 2-Amino-4,6-dinitrotoluene; 2,4-Diamino-6-nitrotoluene; 2,6-Diamino-4-nitrotoluene; 2-Amino-4-nitrotoluene; 2,4-Diamino-6-hydroxylaminotoluene; 2,4,6-Triaminotoluene; 2,4,6-Trihydroxytoluene; 2,4-Dihydroxylamino-6-nitrotoluene; 4-Amino-2-hydroxylamino-6-nitrotoluene; 4,4',6,6'-Tetranitro-2,2'-azoxytoluene; 2,4',6,6'-Tetranitro-2',4-azoxytoluene; 2,2',6,6'-Tetranitro-4,4'-azoxytoluene; 2-Amino-5-hydroxyl-4-hydroxylamino-6-nitrotoluene; 4-Acetamido-2-amino-6-nitrotoluene; 4-Methyl-5-nitrocatechol; 2-Hydroxy-5-methylquinone; 2,4,5-Trihydroxytoluene; cis,cis-2,4-Dihydroxy-5-methyl-6-oxo-2,4-hexadienoate; 4-Amino-2-nitrotoluene

[Related pathways]
  Valine, leucine and isoleucine degradation; Toluene degradation
